# Protein homeostasis > ubiquitin-proteasome system > ubiquitin-fold protein deconjugation > ubiquitin deconjugation > OTU deubiquitinase activities > deubiquitinase (OTU6-12)

Organism: Spirodela polyrhiza
Source: MapMan bin assignment (MapMan store resource 545)

Genes assigned to this bin (7):
- spipo4g0029800
- spipo8g0021300
- spipo11g0056200
- spipo9g0037100
- spipo1g0025300
- spipo20g0000400
- spipo31g0000800

Identifier: 19.2.3.1.2.5
Parent bin: Protein homeostasis > ubiquitin-proteasome system > ubiquitin-fold protein deconjugation > ubiquitin deconjugation > OTU deubiquitinase activities
